Organism: Microbacterium testaceum. Proteins placed by automatic annotation (unreviewed entries).

Sub-pathway: succinyl-CoA from 2-oxoglutarate (dehydrogenase route)
Step 1 of 1: dihydrolipoyllysine-residue succinyltransferase (EC 2.3.1.61); oxoglutarate dehydrogenase (succinyl-transferring) (EC 1.2.4.2). Genes: kgd (DC432_00755, A0A2T7WZG9), kgd (MTE01_03980, A0A4Y3QIE9)
  N(6)-[(R)-dihydrolipoyl]-L-lysyl-[protein] + succinyl-CoA = N(6)-[(R)-S(8)-succinyldihydrolipoyl]-L-lysyl-[protein] + CoA [RHEA:15213]
  N(6)-[(R)-lipoyl]-L-lysyl-[protein] + 2-oxoglutarate + H(+) = N(6)-[(R)-S(8)-succinyldihydrolipoyl]-L-lysyl-[protein] + CO2 [RHEA:12188]

Sub-pathway: succinate from succinyl-CoA (ligase route)
Step 1 of 1: succinate--CoA ligase (ADP-forming) (EC 6.2.1.5); succinate--CoA ligase (GDP-forming) (EC 6.2.1.4). Genes: sucC (DC432_14670, A0A2T7W0C1), sucD (DC432_14665, A0A2T7W1D0), sucC (MTE01_02220, A0A4Y3QH29), sucD (MTE01_02230, A0A4Y3QIE1)
  succinate + ATP + CoA = succinyl-CoA + ADP + phosphate [RHEA:17661]
  GTP + succinate + CoA = succinyl-CoA + GDP + phosphate [RHEA:22120]

Sub-pathway: fumarate from succinate (eukaryal route)
Step 1 of 1: succinate dehydrogenase (EC 1.3.5.1). Genes: DC432_00215 (A0A2T7WY32), sdhA (MTE01_02880, A0A4Y3QI36)
  a quinone + succinate = fumarate + a quinol [RHEA:40523]

Sub-pathway: (S)-malate from fumarate
Step 1 of 1: fumarate hydratase (EC 4.2.1.2). Genes: aspA (DC432_12305, A0A2T7W9S6), fumC (MTE01_21550, A0A4Y3QQ21)
  (S)-malate = fumarate + H2O [RHEA:12460]

Sub-pathway: oxaloacetate from (S)-malate (quinone route)
Step 1 of 1: malate dehydrogenase (quinone) (EC 1.1.5.4). Genes: mqo (DC432_12895, A0A2T7W5Q0), mqo (MTE01_11330, A0A4Y3QKY4)
  (S)-malate + a quinone = a quinol + oxaloacetate [RHEA:46012]

Sub-pathway: isocitrate from oxaloacetate
Step 1 of 2: citrate synthase (unknown stereospecificity) (EC 2.3.3.16); citrate (Si)-synthase (EC 2.3.3.1). Genes: DC432_15690 (A0A2T7VN21), DC432_10015 (A0A2T7WFZ0), gltA (MTE01_20910, A0A4Y3QL55), MTE01_30190 (A0A4Y3QP34)
  oxaloacetate + acetyl-CoA + H2O = citrate + CoA + H(+) [RHEA:16845]
Step 2 of 2: aconitate hydratase (EC 4.2.1.3). Genes: acnA (DC432_10865, A0A2T7WEJ9), MTE01_15530 (A0A4Y3QM67)
  citrate = D-threo-isocitrate [RHEA:10336]

Not placed at a step:
Other members. Genes: DC432_13885 (A0A2T7W0V3), DC432_13890 (A0A2T7W2R7), MTE01_17870 (A0A4Y3QL87), MTE01_17880 (A0A4Y3QMG1)

Pathway: tricarboxylic acid cycle (carbohydrate metabolism) in Microbacterium testaceum.
